nonaprenyl diphosphate biosynthesis II

Organism: Zea mays Ms71
Source: MaizeGDB_E2P2_Ms71 E2P2 pathway table (computationally predicted pathway/genome database)

Steps:
1. geranylgeranyl diphosphate + 5 3-methylbut-3-en-1-yl diphosphate => all-trans-nonaprenyl diphosphate + 5 diphosphate (EC 2.5.1.85; RXN-11486)
   enzyme: all-trans-nonaprenyl-diphosphate synthase [geranylgeranyl-diphosphate specific], encoded by Zm00035ab308440

Genes (1): Zm00035ab308440

Identifier: PWY-6520
Synonyms: solanesyl diphosphate biosynthesis; solanesyl pyrophosphate biosynthesis
Pathway class: Polyprenyl Biosynthesis
Linked pathways: (2E,6E)-farnesyl diphosphate -> trans, trans-farnesyl diphosphate biosynthesis
Evidence in the reference record: computational

Summary (from the reference record of this pathway):
Isoprenoids are among the most diverse and widely distributed natural compounds. They include both essential products (sterols, quinones, prenylated proteins, chlorophylls) and secondary metabolites (plant terpenoids and hormones) [PMID 15024605]. In this pathway all-trans-geranyl-geranyl diphosphate and multiple units of isopentenyl diphosphate (IPP) undergo a series of polymerizations to form a polyisoprenoid chain of nine units, known as all-trans-nonaprenyl diphosphate or solanesyl diphosphate. In most organisms, the enzyme that adds the isoprenyl units to form all-trans-nonaprenyl diphosphate prefers geranyl diphosphate, as described in nonaprenyl diphosphate biosynthesis I. However, the enzymes found in Arabidopsis thaliana were shown to prefer all-trans-geranyl-geranyl diphosphate [PMID 12437513]. Additional isoprenoid units are added to a maximal length that is determined by the specific synthase. Most organisms generate polyprenyl chains of predominantly one length. Once completed, the polyprenyl chain is incorporated into other molecules, such as quinones. However, the enzyme that attaches the polyprenyl chain to the quinone precursor molecule does not have a preference towards a particular length. Thus, the length of the polyprenyl chain in the mature quinone molecule is determined by the predominant polyprenyl diphosphate synthase enzyme of the organism. Quinones with nine isoprenyl units in the side chains are very common. They are the predominant form of plastoquinones, found in green plants and cyanobacteria, and are the major quinones in some large Gram-negative and Gram-positive genera, including the Pseudomonads and the Streptococci. Nine-isoprenyl quinones are also found in many animals, including the rat. Arabidopsis thaliana col possesses two alleles of solanesyl diphosphate synthases - SPS2 supplies the precursor of the plastoquinone side-chain, while SPS1 contributes to the biosynthesis of the ubiquinone side-chain [PMID 15784989]. A third view of the pathway (PWY-5805-ARA) shows FPP as the starting compound and explicitly depicts the intermediate compounds.
